Organism: Utricularia gibba
Source: MapMan bin assignment (PLAZA 5.0)

Lysine decarboxylase (2):
unitig_578.g16395, unitig_578.g16396

MapMan bin: Polyamine metabolism > cadaverine biosynthesis
Identifier: 8.3
Parent bin: Polyamine metabolism
Child terms with annotated genes: Polyamine metabolism > cadaverine biosynthesis > lysine decarboxylase (2)
